Organism: Panicum virgatum
Source: PlantRegMap (part 3 of 3)

Genes with the motif in their promoter, continued:
Pavir.7NG101800, Pavir.7NG102200, Pavir.7NG105900, Pavir.7NG106600, Pavir.7NG107800, Pavir.7NG108300, Pavir.7NG109100, Pavir.7NG109800, Pavir.7NG112200, Pavir.7NG115500, Pavir.7NG116100, Pavir.7NG116600, Pavir.7NG119100, Pavir.7NG120800, Pavir.7NG122500, Pavir.7NG124200, Pavir.7NG125200, Pavir.7NG126000, Pavir.7NG129800, Pavir.7NG130600, Pavir.7NG130900, Pavir.7NG140300, Pavir.7NG140500, Pavir.7NG142800, Pavir.7NG143400,
Pavir.7NG145700, Pavir.7NG148500, Pavir.7NG150300, Pavir.7NG151900, Pavir.7NG156300, Pavir.7NG162200, Pavir.7NG164100, Pavir.7NG164200, Pavir.7NG164600, Pavir.7NG176700, Pavir.7NG182400, Pavir.7NG182500, Pavir.7NG185700, Pavir.7NG189200, Pavir.7NG190400, Pavir.7NG193000, Pavir.7NG202000, Pavir.7NG204900, Pavir.7NG205200, Pavir.7NG214700, Pavir.7NG218700, Pavir.7NG230500, Pavir.7NG233100, Pavir.7NG233600, Pavir.7NG240100,
Pavir.7NG242000, Pavir.7NG253300, Pavir.7NG254800, Pavir.7NG254900, Pavir.7NG255400, Pavir.7NG256500, Pavir.7NG263300, Pavir.7NG263800, Pavir.7NG271000, Pavir.7NG271900, Pavir.7NG275900, Pavir.7NG278100, Pavir.7NG284000, Pavir.7NG290500, Pavir.7NG290900, Pavir.7NG291100, Pavir.7NG293700, Pavir.7NG294400, Pavir.7NG296700, Pavir.7NG304500, Pavir.7NG305900, Pavir.7NG306100, Pavir.7NG306200, Pavir.7NG310900, Pavir.7NG315600,
Pavir.7NG320400, Pavir.7NG321200, Pavir.7NG322200, Pavir.7NG323600, Pavir.7NG330500, Pavir.7NG332400, Pavir.7NG336200, Pavir.7NG346600, Pavir.7NG350600, Pavir.7NG352100, Pavir.7NG354000, Pavir.7NG365500, Pavir.7NG371700, Pavir.7NG373200, Pavir.7NG380400, Pavir.7NG381100, Pavir.7NG389100, Pavir.7NG389200, Pavir.7NG391900, Pavir.7NG393000, Pavir.7NG393600, Pavir.7NG393800, Pavir.7NG398700, Pavir.7NG399200, Pavir.7NG402500,
Pavir.7NG404800, Pavir.7NG405300, Pavir.7NG405700, Pavir.7NG405800, Pavir.7NG407900, Pavir.7NG410900, Pavir.7NG411100, Pavir.7NG414600, Pavir.7NG415400, Pavir.7NG415500, Pavir.7NG416200, Pavir.7NG416300, Pavir.7NG416800, Pavir.7NG419800, Pavir.7NG429800, Pavir.7NG441800, Pavir.7NG443800, Pavir.7NG444600, Pavir.7NG446600, Pavir.7NG447600, Pavir.7NG447800, Pavir.7NG449100, Pavir.8KG000100, Pavir.8KG003300, Pavir.8KG004100,
Pavir.8KG006000, Pavir.8KG007700, Pavir.8KG008500, Pavir.8KG010600, Pavir.8KG019900, Pavir.8KG021800, Pavir.8KG022000, Pavir.8KG023300, Pavir.8KG024000, Pavir.8KG027700, Pavir.8KG029900, Pavir.8KG033200, Pavir.8KG036700, Pavir.8KG036900, Pavir.8KG037600, Pavir.8KG040100, Pavir.8KG043300, Pavir.8KG044900, Pavir.8KG046500, Pavir.8KG050000, Pavir.8KG052900, Pavir.8KG053100, Pavir.8KG054300, Pavir.8KG058400, Pavir.8KG066200,
Pavir.8KG067700, Pavir.8KG070900, Pavir.8KG071100, Pavir.8KG072100, Pavir.8KG076700, Pavir.8KG084600, Pavir.8KG089800, Pavir.8KG091900, Pavir.8KG093200, Pavir.8KG093300, Pavir.8KG097800, Pavir.8KG105300, Pavir.8KG105700, Pavir.8KG108700, Pavir.8KG110200, Pavir.8KG115900, Pavir.8KG116100, Pavir.8KG118300, Pavir.8KG120200, Pavir.8KG122800, Pavir.8KG123800, Pavir.8KG125500, Pavir.8KG125800, Pavir.8KG130200, Pavir.8KG130800,
Pavir.8KG132200, Pavir.8KG132700, Pavir.8KG132900, Pavir.8KG134400, Pavir.8KG136900, Pavir.8KG137200, Pavir.8KG137700, Pavir.8KG140000, Pavir.8KG140500, Pavir.8KG142400, Pavir.8KG143500, Pavir.8KG146400, Pavir.8KG149200, Pavir.8KG152800, Pavir.8KG155200, Pavir.8KG155700, Pavir.8KG158800, Pavir.8KG166400, Pavir.8KG168800, Pavir.8KG168900, Pavir.8KG170900, Pavir.8KG171000, Pavir.8KG176900, Pavir.8KG177000, Pavir.8KG177400,
Pavir.8KG181100, Pavir.8KG186200, Pavir.8KG189600, Pavir.8KG191700, Pavir.8KG191800, Pavir.8KG193700, Pavir.8KG196600, Pavir.8KG197100, Pavir.8KG197200, Pavir.8KG203900, Pavir.8KG208900, Pavir.8KG217200, Pavir.8KG221900, Pavir.8KG225700, Pavir.8KG226400, Pavir.8KG226500, Pavir.8KG229400, Pavir.8KG232900, Pavir.8KG236400, Pavir.8KG236600, Pavir.8KG236800, Pavir.8KG238200, Pavir.8KG239100, Pavir.8KG241700, Pavir.8KG242300,
Pavir.8KG242700, Pavir.8KG242800, Pavir.8KG245100, Pavir.8KG245400, Pavir.8KG255100, Pavir.8KG256400, Pavir.8KG256500, Pavir.8KG257600, Pavir.8KG267400, Pavir.8KG269300, Pavir.8KG269800, Pavir.8KG271000, Pavir.8KG271300, Pavir.8KG271900, Pavir.8KG272800, Pavir.8KG274800, Pavir.8KG276000, Pavir.8KG276100, Pavir.8KG276700, Pavir.8KG276800, Pavir.8KG279100, Pavir.8KG285000, Pavir.8KG285500, Pavir.8KG286600, Pavir.8KG289200,
Pavir.8KG289600, Pavir.8KG291400, Pavir.8KG294200, Pavir.8KG296600, Pavir.8KG301600, Pavir.8KG306500, Pavir.8KG307100, Pavir.8KG307300, Pavir.8KG310600, Pavir.8KG312000, Pavir.8KG314500, Pavir.8KG317000, Pavir.8KG318400, Pavir.8KG319000, Pavir.8KG328400, Pavir.8KG329600, Pavir.8KG331400, Pavir.8KG331800, Pavir.8KG344400, Pavir.8KG360500, Pavir.8KG362200, Pavir.8KG363400, Pavir.8KG365200, Pavir.8KG367500, Pavir.8KG369200,
Pavir.8KG373600, Pavir.8KG374300, Pavir.8KG378100, Pavir.8KG379900, Pavir.8KG382600, Pavir.8KG383400, Pavir.8KG384500, Pavir.8KG386300, Pavir.8KG389100, Pavir.8KG389700, Pavir.8KG393000, Pavir.8KG393400, Pavir.8KG393900, Pavir.8KG394400, Pavir.8KG396000, Pavir.8NG000700, Pavir.8NG001900, Pavir.8NG002300, Pavir.8NG003700, Pavir.8NG004900, Pavir.8NG010900, Pavir.8NG011600, Pavir.8NG011800, Pavir.8NG012200, Pavir.8NG013300,
Pavir.8NG017600, Pavir.8NG018000, Pavir.8NG020500, Pavir.8NG021200, Pavir.8NG021700, Pavir.8NG022100, Pavir.8NG042300, Pavir.8NG042600, Pavir.8NG048800, Pavir.8NG050400, Pavir.8NG050700, Pavir.8NG055200, Pavir.8NG055300, Pavir.8NG055700, Pavir.8NG058100, Pavir.8NG059200, Pavir.8NG059300, Pavir.8NG063500, Pavir.8NG069300, Pavir.8NG076500, Pavir.8NG086500, Pavir.8NG089300, Pavir.8NG092000, Pavir.8NG092200, Pavir.8NG093500,
Pavir.8NG094000, Pavir.8NG097800, Pavir.8NG101200, Pavir.8NG103900, Pavir.8NG106400, Pavir.8NG107700, Pavir.8NG110000, Pavir.8NG110500, Pavir.8NG115500, Pavir.8NG118800, Pavir.8NG128400, Pavir.8NG129900, Pavir.8NG140300, Pavir.8NG143700, Pavir.8NG146200, Pavir.8NG147400, Pavir.8NG147800, Pavir.8NG148000, Pavir.8NG150200, Pavir.8NG157200, Pavir.8NG157900, Pavir.8NG160900, Pavir.8NG166700, Pavir.8NG169300, Pavir.8NG169400,
Pavir.8NG170100, Pavir.8NG171700, Pavir.8NG175300, Pavir.8NG176600, Pavir.8NG179800, Pavir.8NG180000, Pavir.8NG180400, Pavir.8NG183800, Pavir.8NG184600, Pavir.8NG186200, Pavir.8NG187000, Pavir.8NG187200, Pavir.8NG188100, Pavir.8NG188600, Pavir.8NG192600, Pavir.8NG195200, Pavir.8NG196600, Pavir.8NG202600, Pavir.8NG203700, Pavir.8NG204500, Pavir.8NG206200, Pavir.8NG209300, Pavir.8NG211500, Pavir.8NG213000, Pavir.8NG217300,
Pavir.8NG217700, Pavir.8NG219000, Pavir.8NG228500, Pavir.8NG230900, Pavir.8NG232400, Pavir.8NG232900, Pavir.8NG233000, Pavir.8NG234000, Pavir.8NG234500, Pavir.8NG241500, Pavir.8NG244300, Pavir.8NG247400, Pavir.8NG252100, Pavir.8NG253500, Pavir.8NG253700, Pavir.8NG263200, Pavir.8NG266400, Pavir.8NG267400, Pavir.8NG268500, Pavir.8NG268600, Pavir.8NG269900, Pavir.8NG270200, Pavir.8NG270300, Pavir.8NG271100, Pavir.8NG272100,
Pavir.8NG278600, Pavir.8NG282800, Pavir.8NG284000, Pavir.8NG291100, Pavir.8NG293000, Pavir.8NG294100, Pavir.8NG300000, Pavir.8NG301600, Pavir.8NG302000, Pavir.8NG302900, Pavir.8NG306100, Pavir.8NG307000, Pavir.8NG310700, Pavir.8NG314500, Pavir.8NG316000, Pavir.8NG316500, Pavir.8NG317100, Pavir.8NG317800, Pavir.8NG322200, Pavir.8NG325200, Pavir.8NG329800, Pavir.8NG336900, Pavir.8NG340000, Pavir.8NG340900, Pavir.8NG343900,
Pavir.8NG345300, Pavir.8NG351600, Pavir.8NG353800, Pavir.8NG356100, Pavir.9KG000600, Pavir.9KG014300, Pavir.9KG017200, Pavir.9KG017300, Pavir.9KG019500, Pavir.9KG019700, Pavir.9KG024100, Pavir.9KG024300, Pavir.9KG030100, Pavir.9KG030900, Pavir.9KG038100, Pavir.9KG038400, Pavir.9KG048500, Pavir.9KG050400, Pavir.9KG051100, Pavir.9KG054800, Pavir.9KG061400, Pavir.9KG061500, Pavir.9KG062600, Pavir.9KG065000, Pavir.9KG068500,
Pavir.9KG069000, Pavir.9KG071200, Pavir.9KG072000, Pavir.9KG074000, Pavir.9KG074800, Pavir.9KG076600, Pavir.9KG077500, Pavir.9KG077700, Pavir.9KG080000, Pavir.9KG080900, Pavir.9KG082800, Pavir.9KG085200, Pavir.9KG085500, Pavir.9KG086300, Pavir.9KG086400, Pavir.9KG086900, Pavir.9KG087600, Pavir.9KG101400, Pavir.9KG103300, Pavir.9KG105900, Pavir.9KG106100, Pavir.9KG108600, Pavir.9KG110500, Pavir.9KG111400, Pavir.9KG113000,
Pavir.9KG114300, Pavir.9KG115500, Pavir.9KG118300, Pavir.9KG119400, Pavir.9KG120400, Pavir.9KG121900, Pavir.9KG123800, Pavir.9KG144100, Pavir.9KG147400, Pavir.9KG151900, Pavir.9KG153800, Pavir.9KG155400, Pavir.9KG156400, Pavir.9KG161700, Pavir.9KG164900, Pavir.9KG172300, Pavir.9KG174100, Pavir.9KG178500, Pavir.9KG184900, Pavir.9KG185000, Pavir.9KG186100, Pavir.9KG189200, Pavir.9KG194900, Pavir.9KG195700, Pavir.9KG197900,
Pavir.9KG199100, Pavir.9KG205000, Pavir.9KG205600, Pavir.9KG210900, Pavir.9KG216600, Pavir.9KG217300, Pavir.9KG218300, Pavir.9KG219400, Pavir.9KG223000, Pavir.9KG224400, Pavir.9KG225900, Pavir.9KG228200, Pavir.9KG232900, Pavir.9KG233100, Pavir.9KG234500, Pavir.9KG236400, Pavir.9KG239300, Pavir.9KG241500, Pavir.9KG244800, Pavir.9KG245800, Pavir.9KG249500, Pavir.9KG251800, Pavir.9KG254300, Pavir.9KG257000, Pavir.9KG257100,
Pavir.9KG258200, Pavir.9KG259000, Pavir.9KG260000, Pavir.9KG260400, Pavir.9KG260800, Pavir.9KG262800, Pavir.9KG263800, Pavir.9KG266200, Pavir.9KG273000, Pavir.9KG275700, Pavir.9KG279200, Pavir.9KG279300, Pavir.9KG281000, Pavir.9KG285100, Pavir.9KG289000, Pavir.9KG295800, Pavir.9KG296800, Pavir.9KG301600, Pavir.9KG306400, Pavir.9KG309200, Pavir.9KG311300, Pavir.9KG314500, Pavir.9KG314600, Pavir.9KG316300, Pavir.9KG318000,
Pavir.9KG318100, Pavir.9KG318200, Pavir.9KG321100, Pavir.9KG324000, Pavir.9KG325500, Pavir.9KG326900, Pavir.9KG327200, Pavir.9KG327700, Pavir.9KG329500, Pavir.9KG337600, Pavir.9KG338500, Pavir.9KG349500, Pavir.9KG355600, Pavir.9KG356800, Pavir.9KG365200, Pavir.9KG365300, Pavir.9KG368100, Pavir.9KG368900, Pavir.9KG372700, Pavir.9KG373600, Pavir.9KG374100, Pavir.9KG374300, Pavir.9KG376200, Pavir.9KG377500, Pavir.9KG378800,
Pavir.9KG381200, Pavir.9KG381800, Pavir.9KG382100, Pavir.9KG391100, Pavir.9KG395100, Pavir.9KG395200, Pavir.9KG399100, Pavir.9KG399200, Pavir.9KG400700, Pavir.9KG407700, Pavir.9KG408400, Pavir.9KG411200, Pavir.9KG412100, Pavir.9KG417700, Pavir.9KG422700, Pavir.9KG422900, Pavir.9KG427500, Pavir.9KG432400, Pavir.9KG432800, Pavir.9KG433100, Pavir.9KG437500, Pavir.9KG438200, Pavir.9KG449300, Pavir.9KG451300, Pavir.9KG460800,
Pavir.9KG461000, Pavir.9KG465700, Pavir.9KG466100, Pavir.9KG466300, Pavir.9KG469800, Pavir.9KG472700, Pavir.9KG472900, Pavir.9KG475300, Pavir.9KG476600, Pavir.9KG480600, Pavir.9KG485700, Pavir.9KG487600, Pavir.9KG498700, Pavir.9KG499000, Pavir.9KG499700, Pavir.9KG502600, Pavir.9KG507300, Pavir.9KG518800, Pavir.9KG521200, Pavir.9KG522000, Pavir.9KG524000, Pavir.9KG531000, Pavir.9KG531800, Pavir.9KG536600, Pavir.9KG541000,
Pavir.9KG546000, Pavir.9KG551400, Pavir.9KG555400, Pavir.9KG562500, Pavir.9KG569500, Pavir.9KG572300, Pavir.9KG573700, Pavir.9KG574600, Pavir.9KG578300, Pavir.9KG583400, Pavir.9KG585900, Pavir.9KG586200, Pavir.9KG587800, Pavir.9KG604600, Pavir.9KG605500, Pavir.9KG605600, Pavir.9KG611300, Pavir.9KG611600, Pavir.9KG613000, Pavir.9KG613200, Pavir.9KG614100, Pavir.9KG624400, Pavir.9KG624900, Pavir.9KG627500, Pavir.9KG632400,
Pavir.9KG632800, Pavir.9KG634800, Pavir.9KG647600, Pavir.9KG655600, Pavir.9KG655700, Pavir.9NG003400, Pavir.9NG003500, Pavir.9NG015700, Pavir.9NG017400, Pavir.9NG018300, Pavir.9NG019500, Pavir.9NG020400, Pavir.9NG022800, Pavir.9NG023200, Pavir.9NG023300, Pavir.9NG025900, Pavir.9NG027100, Pavir.9NG027700, Pavir.9NG029400, Pavir.9NG029600, Pavir.9NG031200, Pavir.9NG035800, Pavir.9NG036900, Pavir.9NG037300, Pavir.9NG051900,
Pavir.9NG053200, Pavir.9NG065800, Pavir.9NG068400, Pavir.9NG068600, Pavir.9NG069300, Pavir.9NG069700, Pavir.9NG070600, Pavir.9NG073200, Pavir.9NG082000, Pavir.9NG092500, Pavir.9NG094300, Pavir.9NG099400, Pavir.9NG099900, Pavir.9NG101500, Pavir.9NG109200, Pavir.9NG112300, Pavir.9NG112500, Pavir.9NG113600, Pavir.9NG114300, Pavir.9NG122300, Pavir.9NG122500, Pavir.9NG123400, Pavir.9NG128600, Pavir.9NG130300, Pavir.9NG131200,
Pavir.9NG138000, Pavir.9NG143700, Pavir.9NG149400, Pavir.9NG151700, Pavir.9NG155300, Pavir.9NG158500, Pavir.9NG162900, Pavir.9NG164400, Pavir.9NG165800, Pavir.9NG166000, Pavir.9NG167300, Pavir.9NG167500, Pavir.9NG172800, Pavir.9NG172900, Pavir.9NG176100, Pavir.9NG176300, Pavir.9NG179700, Pavir.9NG179800, Pavir.9NG179900, Pavir.9NG182800, Pavir.9NG187300, Pavir.9NG189000, Pavir.9NG189500, Pavir.9NG190600, Pavir.9NG191200,
Pavir.9NG192400, Pavir.9NG193600, Pavir.9NG198900, Pavir.9NG199400, Pavir.9NG205000, Pavir.9NG206600, Pavir.9NG207100, Pavir.9NG208000, Pavir.9NG208300, Pavir.9NG210300, Pavir.9NG210800, Pavir.9NG217700, Pavir.9NG222300, Pavir.9NG226800, Pavir.9NG228200, Pavir.9NG228700, Pavir.9NG229300, Pavir.9NG229400, Pavir.9NG232100, Pavir.9NG233400, Pavir.9NG234500, Pavir.9NG234600, Pavir.9NG235600, Pavir.9NG241100, Pavir.9NG252700,
Pavir.9NG256900, Pavir.9NG259700, Pavir.9NG260300, Pavir.9NG260600, Pavir.9NG267900, Pavir.9NG269800, Pavir.9NG276000, Pavir.9NG279900, Pavir.9NG281200, Pavir.9NG287400, Pavir.9NG288700, Pavir.9NG290100, Pavir.9NG293600, Pavir.9NG293800, Pavir.9NG298300, Pavir.9NG298600, Pavir.9NG298700, Pavir.9NG301000, Pavir.9NG303400, Pavir.9NG306600, Pavir.9NG317500, Pavir.9NG327200, Pavir.9NG331000, Pavir.9NG334100, Pavir.9NG334800,
Pavir.9NG336600, Pavir.9NG338300, Pavir.9NG343200, Pavir.9NG345900, Pavir.9NG351700, Pavir.9NG353500, Pavir.9NG355500, Pavir.9NG358600, Pavir.9NG361000, Pavir.9NG361800, Pavir.9NG366000, Pavir.9NG366500, Pavir.9NG367400, Pavir.9NG369700, Pavir.9NG370600, Pavir.9NG370800, Pavir.9NG371700, Pavir.9NG372100, Pavir.9NG375600, Pavir.9NG378700, Pavir.9NG379900, Pavir.9NG382100, Pavir.9NG396900, Pavir.9NG397200, Pavir.9NG399700,
Pavir.9NG403700, Pavir.9NG404600, Pavir.9NG405800, Pavir.9NG411900, Pavir.9NG413600, Pavir.9NG420500, Pavir.9NG421600, Pavir.9NG421900, Pavir.9NG425200, Pavir.9NG430400, Pavir.9NG431400, Pavir.9NG435600, Pavir.9NG443300, Pavir.9NG444700, Pavir.9NG446100, Pavir.9NG446300, Pavir.9NG446900, Pavir.9NG447700, Pavir.9NG448000, Pavir.9NG449700, Pavir.9NG464300, Pavir.9NG466400, Pavir.9NG467000, Pavir.9NG470200, Pavir.9NG471600,
Pavir.9NG472300, Pavir.9NG472600, Pavir.9NG473500, Pavir.9NG477300, Pavir.9NG479000, Pavir.9NG480100, Pavir.9NG480400, Pavir.9NG481000, Pavir.9NG485400, Pavir.9NG485500, Pavir.9NG485700, Pavir.9NG486700, Pavir.9NG487200, Pavir.9NG498900, Pavir.9NG501200, Pavir.9NG501500, Pavir.9NG503900, Pavir.9NG505300, Pavir.9NG506900, Pavir.9NG515300, Pavir.9NG516800, Pavir.9NG517400, Pavir.9NG517600, Pavir.9NG518000, Pavir.9NG522100,
Pavir.9NG522400, Pavir.9NG522600, Pavir.9NG524000, Pavir.9NG526100, Pavir.9NG526400, Pavir.9NG526600, Pavir.9NG530700, Pavir.9NG531800, Pavir.9NG531900, Pavir.9NG537800, Pavir.9NG542300, Pavir.9NG544800, Pavir.9NG546800, Pavir.9NG549500, Pavir.9NG549900, Pavir.9NG555100, Pavir.9NG555400, Pavir.9NG560700, Pavir.9NG561700, Pavir.9NG564700, Pavir.9NG569900, Pavir.9NG578400, Pavir.9NG579100, Pavir.9NG582200, Pavir.9NG582400,
Pavir.9NG583200, Pavir.9NG585500, Pavir.9NG587000, Pavir.9NG590600, Pavir.9NG591600, Pavir.9NG594900, Pavir.9NG598700, Pavir.9NG610100, Pavir.9NG610200, Pavir.9NG616300, Pavir.9NG617400, Pavir.9NG621400, Pavir.9NG621500, Pavir.9NG621900, Pavir.9NG623900, Pavir.9NG629100, Pavir.9NG629600, Pavir.9NG630600, Pavir.9NG631200, Pavir.9NG631900, Pavir.9NG636800, Pavir.9NG647400, Pavir.9NG648700, Pavir.9NG649000, Pavir.9NG650100,
Pavir.9NG653500, Pavir.9NG659100, Pavir.9NG665300, Pavir.9NG666500, Pavir.9NG672200, Pavir.9NG672600, Pavir.9NG674900, Pavir.9NG675800, Pavir.9NG677900, Pavir.9NG685300, Pavir.9NG692200, Pavir.9NG694700, Pavir.9NG697100, Pavir.9NG697400, Pavir.9NG697800, Pavir.9NG700400, Pavir.9NG701700, Pavir.9NG707900, Pavir.9NG712200, Pavir.9NG715300, Pavir.9NG721400, Pavir.9NG722000, Pavir.9NG722700, Pavir.9NG724300, Pavir.9NG727800,
Pavir.9NG730700, Pavir.9NG732900, Pavir.9NG733800, Pavir.9NG737600, Pavir.9NG739400, Pavir.9NG742300, Pavir.9NG750600, Pavir.9NG751200, Pavir.9NG751500, Pavir.9NG752400, Pavir.9NG759400, Pavir.9NG760400, Pavir.9NG766300, Pavir.9NG768000, Pavir.9NG772300, Pavir.9NG774500, Pavir.9NG781000, Pavir.9NG782800, Pavir.9NG784900, Pavir.9NG785600, Pavir.9NG788800, Pavir.9NG795000, Pavir.9NG797300, Pavir.9NG804500, Pavir.9NG805000,
Pavir.9NG806700, Pavir.9NG808100, Pavir.9NG813500, Pavir.9NG815000, Pavir.9NG821100, Pavir.9NG821300, Pavir.9NG829100, Pavir.9NG829400, Pavir.9NG830600, Pavir.9NG830700, Pavir.9NG831800, Pavir.9NG833600, Pavir.9NG839400, Pavir.9NG840600, Pavir.9NG852200, Pavir.J004800, Pavir.J006000, Pavir.J012000, Pavir.J014500, Pavir.J020900, Pavir.J024800, Pavir.J025600, Pavir.J026200, Pavir.J026400, Pavir.J026700,
Pavir.J027900, Pavir.J028600, Pavir.J028700, Pavir.J037500, Pavir.J037800, Pavir.J040600, Pavir.J043400, Pavir.J045000, Pavir.J047100, Pavir.J049100, Pavir.J054100, Pavir.J057600, Pavir.J058400, Pavir.J063300, Pavir.J070600, Pavir.J077300, Pavir.J080300, Pavir.J082300, Pavir.J082800, Pavir.J086900, Pavir.J087200, Pavir.J089300, Pavir.J103000, Pavir.J111500, Pavir.J112900,
Pavir.J120100, Pavir.J122500, Pavir.J123600, Pavir.J129100, Pavir.J141200, Pavir.J142700, Pavir.J145700, Pavir.J155900, Pavir.J164000, Pavir.J165100, Pavir.J169600, Pavir.J170000, Pavir.J181000, Pavir.J181100, Pavir.J183200, Pavir.J186900, Pavir.J196600, Pavir.J200200, Pavir.J206000, Pavir.J208100, Pavir.J208200, Pavir.J221600, Pavir.J234500, Pavir.J241600, Pavir.J250900,
Pavir.J251200, Pavir.J257000, Pavir.J262700, Pavir.J263900, Pavir.J264800, Pavir.J273000, Pavir.J280600, Pavir.J281600, Pavir.J285900, Pavir.J286300, Pavir.J286700, Pavir.J287100, Pavir.J290000, Pavir.J294400, Pavir.J298600, Pavir.J303500, Pavir.J303800, Pavir.J305200, Pavir.J306100, Pavir.J306700, Pavir.J313000, Pavir.J314700, Pavir.J315000, Pavir.J319600, Pavir.J325300,
Pavir.J332200, Pavir.J337800, Pavir.J342200, Pavir.J347000, Pavir.J350100, Pavir.J353400, Pavir.J354600, Pavir.J355200, Pavir.J365600, Pavir.J366700, Pavir.J368100, Pavir.J382100, Pavir.J382600, Pavir.J384300, Pavir.J392400, Pavir.J402300, Pavir.J409900, Pavir.J412700, Pavir.J413200, Pavir.J417200, Pavir.J418300, Pavir.J440500, Pavir.J443500, Pavir.J450900, Pavir.J451500,
Pavir.J451600, Pavir.J454600, Pavir.J461200, Pavir.J467300, Pavir.J469100, Pavir.J472900, Pavir.J475800, Pavir.J477100, Pavir.J477700, Pavir.J478500, Pavir.J493300, Pavir.J499300, Pavir.J503200, Pavir.J503500, Pavir.J506400, Pavir.J511800, Pavir.J516800, Pavir.J523500, Pavir.J525600, Pavir.J530600, Pavir.J533100, Pavir.J535700, Pavir.J537800, Pavir.J538600, Pavir.J538900,
Pavir.J546300, Pavir.J547900, Pavir.J557100, Pavir.J560200, Pavir.J562500, Pavir.J564200, Pavir.J564800, Pavir.J566800, Pavir.J572700, Pavir.J582600, Pavir.J583700, Pavir.J584600, Pavir.J587700, Pavir.J588100, Pavir.J588700, Pavir.J591400, Pavir.J592000, Pavir.J606600, Pavir.J607700, Pavir.J609400, Pavir.J610300, Pavir.J617100, Pavir.J624000, Pavir.J625300, Pavir.J626100,
Pavir.J626200, Pavir.J633500, Pavir.J641600, Pavir.J642100, Pavir.J642200, Pavir.J643100, Pavir.J643900, Pavir.J644000, Pavir.J645700, Pavir.J653800, Pavir.J654500, Pavir.J658400, Pavir.J662500, Pavir.J663600, Pavir.J676500, Pavir.J676600, Pavir.J677400, Pavir.J680900, Pavir.J694500, Pavir.J698200, Pavir.J702700, Pavir.J708000, Pavir.J714600, Pavir.J714700, Pavir.J715600,
Pavir.J718600, Pavir.J718900, Pavir.J721700, Pavir.J725600, Pavir.J730500, Pavir.J733500, Pavir.J740400, Pavir.J741000, Pavir.J743200, Pavir.J744900, Pavir.J753500, Pavir.J763500, Pavir.J764100, Pavir.J764600, Pavir.J766100, Pavir.J767400, Pavir.J768600, Pavir.J771700, Pavir.J779800, Pavir.J781300, Pavir.J782800, Pavir.J783700, Pavir.J787000

Regulon: Pavir.1KG493900 targets
